# Vesicle trafficking > exocytic trafficking > exocytosis regulation > Exocyst-associated SCD complex

Organism: Capsicum annuum
Source: MapMan bin assignment (PLAZA 5.0)

Vesicle trafficking > exocytic trafficking > exocytosis regulation > Exocyst-associated SCD complex > component SCD1 (1):
- CAN.G438.128

Vesicle trafficking > exocytic trafficking > exocytosis regulation > Exocyst-associated SCD complex > component SCD2 (2):
CAN.G843.26, CAN.G336.2

Identifier: 22.5.2.1
Parent bin: Vesicle trafficking > exocytic trafficking > exocytosis regulation
Child terms with annotated genes: Vesicle trafficking > exocytic trafficking > exocytosis regulation > Exocyst-associated SCD complex > component SCD1 (1); Vesicle trafficking > exocytic trafficking > exocytosis regulation > Exocyst-associated SCD complex > component SCD2 (2)
